Organism: Candidatus Pantoea edessiphila. Proteins placed by automatic annotation (unreviewed entries).

Sub-pathway: 2-oxobutanoate from L-threonine
Step 1 of 1: threonine ammonia-lyase (EC 4.3.1.19). Genes: ilvA (CRV10_03365, A0A2P5SVJ8)
  L-threonine = 2-oxobutanoate + NH4(+) [RHEA:22108]

Sub-pathway: L-isoleucine from 2-oxobutanoate
Step 1 of 4: acetolactate synthase (EC 2.2.1.6). Genes: CRV10_01990 (A0A2P5SW94), CRV10_01995 (A0A2P5SWA1)
  2 pyruvate + H(+) = (2S)-2-acetolactate + CO2 [RHEA:25249]
Step 2 of 4: ketol-acid reductoisomerase (NADP(+)) (EC 1.1.1.86); ketol-acid reductoisomerase [NAD(P)(+)] (EC 1.1.1.383). Genes: ilvC (CRV10_03360, A0A2P5SVJ6)
  (2R)-2,3-dihydroxy-3-methylbutanoate + NADP(+) = (2S)-2-acetolactate + NADPH + H(+) [RHEA:22068]
  (2R,3R)-2,3-dihydroxy-3-methylpentanoate + NADP(+) = (S)-2-ethyl-2-hydroxy-3-oxobutanoate + NADPH + H(+) [RHEA:13493]
Step 3 of 4: dihydroxy-acid dehydratase (EC 4.2.1.9). Genes: ilvD (CRV10_03370, A0A2P5SVK5)
  (2R,3R)-2,3-dihydroxy-3-methylpentanoate = (S)-3-methyl-2-oxopentanoate + H2O [RHEA:27694]
  (2R)-2,3-dihydroxy-3-methylbutanoate = 3-methyl-2-oxobutanoate + H2O [RHEA:24809]

Pathway: L-isoleucine biosynthesis (amino-acid biosynthesis) in Candidatus Pantoea edessiphila.
